O-Antigen nucleotide sugar biosynthesis - Streptomyces liangshanensis
KEGG pathway slia00541
Organism: Streptomyces liangshanensis (Prokaryotes > Bacteria > Actinomycetota > Streptomyces)
Derived from the reference map by orthology, which does not show that the pathway is active here.
Class: Metabolism > Glycan biosynthesis and metabolism

dTDP-L-Rha biosynthesis, Glc-1P => dTDP-L-Rha (module M00793, complete in this genome):
Step 1: D-Glucose 1-phosphate => dTDP-glucose. dTTP + D-Glucose 1-phosphate <=> Diphosphate + dTDP-glucose (R02328, EC 2.7.7.24). Catalysed by glucose-1-phosphate thymidylyltransferase: rfbA (HA039_05800), HA039_23520.
Step 2: dTDP-glucose => dTDP-4-oxo-6-deoxy-D-glucose. dTDP-glucose <=> dTDP-4-oxo-6-deoxy-D-glucose + H2O (R06513, EC 4.2.1.46). Catalysed by dTDP-glucose 4,6-dehydratase: rfbB (HA039_23525).
Step 3: dTDP-4-oxo-6-deoxy-D-glucose <=> dTDP-4-dehydro-beta-L-rhamnose (R06514, EC 5.1.3.13). Catalysed by dTDP-4-dehydrorhamnose 3,5-epimerase: rfbC (HA039_23545).
Step 4: dTDP-4-dehydro-beta-L-rhamnose => dTDP-L-rhamnose. dTDP-L-rhamnose + NADP+ <=> dTDP-4-dehydro-beta-L-rhamnose + NADPH + H+ (R02777, EC 1.1.1.133). Catalysed by dTDP-4-dehydrorhamnose reductase: rfbD (HA039_23530).

Further reactions:
* UDP-glucose => UDP-glucuronate. UDP-glucose + H2O + 2 NAD+ <=> UDP-glucuronate + 2 NADH + 2 H+ (R00286, EC 1.1.1.22). Catalysed by UDPglucose 6-dehydrogenase: HA039_21430.
* N-Acetyl-D-mannosamine 6-phosphate <=> N-Acetylneuraminate 9-phosphate. N-Acetylneuraminate 9-phosphate + Orthophosphate <=> N-Acetyl-D-mannosamine 6-phosphate + Phosphoenolpyruvate + H2O (R04435, EC 2.5.1.56). Catalysed by N-acetylneuraminate synthase: HA039_12440.
* UDP-N-acetyl-alpha-D-glucosamine => UDP-N-acetyl-2-amino-2-deoxy-D-glucuronate. UDP-N-acetyl-alpha-D-glucosamine + 2 NAD+ + H2O <=> UDP-N-acetyl-2-amino-2-deoxy-D-glucuronate + 2 NADH + 2 H+ (R00421, EC 1.1.1.136). Catalysed by UDP-N-acetyl-D-glucosamine dehydrogenase: HA039_12965.
* N-Acetyl-D-mannosamine => N-Acetylneuraminate. N-Acetylneuraminate + Orthophosphate <=> N-Acetyl-D-mannosamine + Phosphoenolpyruvate + H2O (R01804, EC 2.5.1.56). Catalysed by N-acetylneuraminate synthase: HA039_12440.
* D-Glucose 1-phosphate <=> UDP-glucose. UTP + D-Glucose 1-phosphate <=> Diphosphate + UDP-glucose (R00289, EC 2.7.7.9). Catalysed by UTP--glucose-1-phosphate uridylyltransferase: galU (HA039_20230).
* N-Acetyl-alpha-D-glucosamine 1-phosphate => UDP-N-acetyl-alpha-D-glucosamine. UTP + N-Acetyl-alpha-D-glucosamine 1-phosphate <=> Diphosphate + UDP-N-acetyl-alpha-D-glucosamine (R00416, EC 2.7.7.23). Catalysed by bifunctional UDP-N-acetylglucosamine pyrophosphorylase / glucosamine-1-phosphate N-acetyltransferase: glmU (HA039_20960).

Other genes on the map:
* HA039_14370: NAD-dependent epimerase/dehydratase family protein [K01784; EC 5.1.3.2]
* galE (HA039_20890): UDP-glucose 4-epimerase GalE [K01784; EC 5.1.3.2]
* galE (HA039_04350): UDP-glucose 4-epimerase GalE [K01784; EC 5.1.3.2]
* manA (HA039_21615): mannose-6-phosphate isomerase, class I [K01809; EC 5.3.1.8]
* HA039_12280: phospho-sugar mutase [K01840; EC 5.4.2.8]
* HA039_21600: phosphomannomutase/phosphoglucomutase [K01840; EC 5.4.2.8]

Modules complete in this genome:
* dTDP-L-Rha biosynthesis, Glc-1P => dTDP-L-Rha (M00793)
